A KEGG organism pathway
Organism: Actinomycetospora sp. NBC_00405 (Prokaryotes > Bacteria > Actinomycetota > Actinomycetospora)
Projected from a reference pathway through KEGG orthologs, so not all of it need apply to this organism.

[Interactions and regulation (reference wiring, genes placed by orthology)]
* OG774_11805 [MMAB] activates Cob(II)alamin by binding.
* Cobamide coenzyme activates scpA/OG774_16600 [MUT].
* Cobamide coenzyme binds meaB.
* meaB binds scpA/OG774_16600 [MUT].

[Genes]
* metH (OG774_05065): methionine synthase [K00548; EC 2.1.1.13]
* OG774_11805: cob(I)yrinic acid a,c-diamide adenosyltransferase [K00798; EC 2.5.1.17]
* scpA (OG774_16595): methylmalonyl-CoA mutase [K01847; EC 5.4.99.2]
* OG774_16600: methylmalonyl-CoA mutase family protein [K01847; EC 5.4.99.2]
* meaB (OG774_11675): GTPase [K07588; EC 3.6.5.-]
* meaB (OG774_16590): GTPase [K07588; EC 3.6.5.-]

The pathway described above: Cobalamin transport and metabolism - Actinomycetospora sp. NBC_00405
KEGG pathway acty04980
Class: Organismal Systems > Digestive system
